Organism: Collimonas arenae. Proteins placed by automatic annotation (unreviewed entries).

Sub-pathway: N(2)-acetyl-L-ornithine from L-glutamate
Step 1 of 4: amino-acid N-acetyltransferase (EC 2.3.1.1). Genes: argA (LT85_1606, A0A0A1FAV0), argA (CAter282_1401, A0A127PNB0)
  L-glutamate + acetyl-CoA = N-acetyl-L-glutamate + CoA + H(+) [RHEA:24292]
Step 1 of 4: amino-acid N-acetyltransferase (EC 2.3.1.1); glutamate N-acetyltransferase (EC 2.3.1.35). Genes: argJ (LT85_4478, A0A0A1FGE3), argJ (CAter282_4019, A0A127PVJ7)
  L-glutamate + acetyl-CoA = N-acetyl-L-glutamate + CoA + H(+) [RHEA:24292]
  N(2)-acetyl-L-ornithine + L-glutamate = N-acetyl-L-glutamate + L-ornithine [RHEA:15349]
Step 2 of 4: acetylglutamate kinase (EC 2.7.2.8). Genes: argB (LT85_4786, A0A0A1FJV4), argB (CAter282_4417, A0A127QQ55)
  N-acetyl-L-glutamate + ATP = N-acetyl-L-glutamyl 5-phosphate + ADP [RHEA:14629]
Step 3 of 4: N-acetyl-gamma-glutamyl-phosphate reductase (EC 1.2.1.38). Genes: argC (LT85_4516, A0A0A1FJ49), argC (CAter282_4056, A0A127QNU4)
  N-acetyl-L-glutamate 5-semialdehyde + phosphate + NADP(+) = N-acetyl-L-glutamyl 5-phosphate + NADPH + H(+) [RHEA:21588]
Step 4 of 4: acetylornithine transaminase (EC 2.6.1.11). Genes: argD (LT85_4067, A0A0A1FHS0), argD (CAter282_3589, A0A127QNA9)
  N(2)-acetyl-L-ornithine + 2-oxoglutarate = N-acetyl-L-glutamate 5-semialdehyde + L-glutamate [RHEA:18049]

Sub-pathway: carbamoyl phosphate from bicarbonate
Step 1 of 1: carbamoyl-phosphate synthase (glutamine-hydrolyzing) (EC 6.3.5.5). Genes: carA (LT85_2093, A0A0A1F9U5), carA (CAter282_1882, A0A127QHY2)
  hydrogencarbonate + L-glutamine + 2 ATP + H2O = carbamoyl phosphate + L-glutamate + 2 ADP + phosphate + 2 H(+) [RHEA:18633]
  L-glutamine + H2O = L-glutamate + NH4(+) [RHEA:15889]
Step 1 of 1: carbamoyl-phosphate synthase (glutamine-hydrolyzing) (EC 6.3.5.5); carbamoyl-phosphate synthase (ammonia) (EC 6.3.4.16). Genes: carB (LT85_2094, A0A0A1FEL8), carB (CAter282_1883, A0A127QI16)
  hydrogencarbonate + L-glutamine + 2 ATP + H2O = carbamoyl phosphate + L-glutamate + 2 ADP + phosphate + 2 H(+) [RHEA:18633]
  hydrogencarbonate + NH4(+) + 2 ATP = carbamoyl phosphate + 2 ADP + phosphate + 2 H(+) [RHEA:18029]

Sub-pathway: L-arginine from L-ornithine and carbamoyl phosphate
Step 1 of 3: ornithine carbamoyltransferase (EC 2.1.3.3). Genes: LT85_1270 (A0A0A1F6T5), argF (CAter282_1179, A0A127PNT0)
  carbamoyl phosphate + L-ornithine = L-citrulline + phosphate + H(+) [RHEA:19513]
Step 2 of 3: argininosuccinate synthase (EC 6.3.4.5). Genes: argG (LT85_1268, A0A0A1F7D6), argG (LT85_4926, A0A0A1FK78), argG (CAter282_1177, A0A127QFX7)
  L-citrulline + L-aspartate + ATP = 2-(N(omega)-L-arginino)succinate + AMP + diphosphate + H(+) [RHEA:10932]
Step 3 of 3: argininosuccinate lyase (EC 4.3.2.1). Genes: argH (LT85_1647, A0A0A1FAN1), argH (LT85_4924, A0A0A1FM87), argH (CAter282_1469, A0A127PP23)
  2-(N(omega)-L-arginino)succinate = fumarate + L-arginine [RHEA:24020]

Not placed at a step:
Other members. Genes: CAter282_1565 (A0A127QH24)

Pathway: L-arginine biosynthesis (amino-acid biosynthesis) in Collimonas arenae.
